Purine nucleoside salvage in Janthinobacterium agaricidamnosum NBRC 102515 = DSM 9628

Class: Purine metabolism. Proteins placed by automatic annotation (unreviewed entries).

Other members. Genes: xapA (GJA_4416, W0VCE0)
